Photosynthesis > photophosphorylation > cytochrome b6/f complex > assembly > CCB cytochrome b6 maturation system (system IV) > assembly factor (CCB3)
Spirodela polyrhiza, MapMan bin assignment (MapMan store resource 545)

Identifier: 1.1.2.9.1.3
Parent bin: Photosynthesis > photophosphorylation > cytochrome b6/f complex > assembly > CCB cytochrome b6 maturation system (system IV)

Genes assigned to this bin (1):
- spipo11g0017200
